Beta-alanine metabolism in Roseburia inulinivorans ERR1022345
Subsystem of AGORA2 Roseburia inulinivorans ERR1022345, a genome-scale metabolic model of Roseburia inulinivorans ERR1022345, version 2.01. It holds 3 reactions and 1 gene.

1. Aminobutyraldehyde Dehydrogenase, EC 1.2.1.-, 1.2.1.19, 1.2.1.3
   4-Aminobutanal + H2O + NAD+ -> 4-Aminobutanoate + 2 H+ + NADH  (cytosol)
   Genes: ERR1022345.contigs.RAST.CDS.56

2. 4-Aminobutyraldehyde:nad[c]+ oxidoreductase, EC 1.2.1.3
   4-Aminobutanal + H2O + NADP+ <-> 4-Aminobutanoate + 2 H+ + NADPH  (cytosol)
   Genes: ERR1022345.contigs.RAST.CDS.56

3. Beta-Aminopropion Aldehyde:NAD+ Oxidoreductase
   beta-Aminopropion aldehyde + H2O + NAD+ -> beta-alanine + 2 H+ + NADH  (cytosol)
   Genes: ERR1022345.contigs.RAST.CDS.56